Thiamine metabolism - Thermocaproicibacter melissae
KEGG pathway tmel00730
Organism: Thermocaproicibacter melissae (Prokaryotes > Bacteria > Clostridia > Thermocaproicibacter)
Projected from a reference pathway through KEGG orthologs, so not all of it need apply to this organism.
Class: Metabolism > Metabolism of cofactors and vitamins

## Reactions
* Adenylyl-[sulfur-carrier protein] => Thiocarboxy-[sulfur-carrier protein]. [Enzyme]-S-sulfanylcysteine + Adenylyl-[sulfur-carrier protein] + Reduced acceptor <=> AMP + Thiocarboxy-[sulfur-carrier protein] + [Enzyme]-cysteine + Acceptor (R07461, EC 2.8.1.4). Catalysed by tRNA uracil 4-sulfurtransferase: thiI (NOG13_06470).
* Thiamin monophosphate => Thiamine. Thiamin monophosphate + H2O <=> Thiamine + Orthophosphate (R02135, EC 3.1.3.100). Catalysed by ribosome biogenesis GTPase / thiamine phosphate phosphatase: rsgA (NOG13_04955).
* Thiamine => Thiamin diphosphate. ATP + Thiamine <=> AMP + Thiamin diphosphate (R00619, EC 2.7.6.2). Catalysed by thiamine pyrophosphokinase: NOG13_04950.
* Thiamin diphosphate => Thiamin monophosphate. Thiamin diphosphate + H2O <=> Thiamin monophosphate + Orthophosphate (R00615, EC 3.6.1.-). Catalysed by ribosome biogenesis GTPase / thiamine phosphate phosphatase: rsgA.
* Thiamin diphosphate => Thiamin triphosphate. Thiamin diphosphate + ADP <=> Thiamin triphosphate + AMP (R11319, EC 2.7.4.3). Catalysed by adenylate kinase: NOG13_00450.
* D-Glyceraldehyde 3-phosphate + Pyruvate => 1-Deoxy-D-xylulose 5-phosphate. Pyruvate + D-Glyceraldehyde 3-phosphate <=> 1-Deoxy-D-xylulose 5-phosphate + CO2 (R05636, EC 2.2.1.7). Catalysed by 1-deoxy-D-xylulose-5-phosphate synthase: dxs (NOG13_03305).
* [Enzyme]-cysteine + L-Cysteine => [Enzyme]-S-sulfanylcysteine. [Enzyme]-cysteine + L-Cysteine <=> [Enzyme]-S-sulfanylcysteine + L-Alanine (R07460, EC 2.8.1.7). Catalysed by cysteine desulfurase: NOG13_02655, NOG13_06465.
